Pathway: Lysine degradation - Luteibacter anthropi
KEGG pathway lanh00310
Organism: Luteibacter anthropi (Prokaryotes > Bacteria > other Gammaproteobacteria > Luteibacter)
Projected from a reference pathway through KEGG orthologs, so not all of it need apply to this organism.
Class: Metabolism > Amino acid metabolism

[Reactions]
- 5-Aminopentanoate <=> 5-Oxopentanoate. 5-Aminopentanoate + 2-Oxoglutarate <=> 5-Oxopentanoate + L-Glutamate (R02274, EC 2.6.1.48). Catalysed by 4-aminobutyrate aminotransferase / (S)-3-amino-2-methylpropionate transaminase / 5-aminovalerate transaminase: KR767_11720.
- Glutaryl-CoA => Crotonoyl-CoA. Glutaryl-CoA + Electron-transferring flavoprotein <=> Crotonoyl-CoA + Reduced electron-transferring flavoprotein + CO2 (R02488, EC 1.3.8.6). Catalysed by glutaryl-CoA dehydrogenase: KR767_13450.
- Crotonoyl-CoA => (S)-3-Hydroxybutanoyl-CoA. (S)-3-Hydroxybutanoyl-CoA <=> Crotonoyl-CoA + H2O (R03026, EC 4.2.1.17). Catalysed by 3-hydroxyacyl-CoA dehydrogenase / enoyl-CoA hydratase / 3-hydroxybutyryl-CoA epimerase: KR767_19875.
- (S)-3-Hydroxybutanoyl-CoA <=> Acetoacetyl-CoA. (S)-3-Hydroxybutanoyl-CoA + NAD+ <=> Acetoacetyl-CoA + NADH + H+ (R01975, EC 1.1.1.35). Catalysed by 3-hydroxyacyl-CoA dehydrogenase / enoyl-CoA hydratase / 3-hydroxybutyryl-CoA epimerase: KR767_19875.
- Acetoacetyl-CoA => Acetyl-CoA. 2 Acetyl-CoA <=> CoA + Acetoacetyl-CoA (R00238, EC 2.3.1.9). Catalysed by acetyl-CoA C-acetyltransferase: KR767_05930, KR767_20690.
- L-2-Aminoadipate 6-semialdehyde <=> L-2-Aminoadipate (R13037). Catalysed by L-aminoadipate-semialdehyde dehydrogenase: KR767_20750.
- [Dihydrolipoyllysine-residue succinyltransferase] S-glutaryldihydrolipoyllysine => Glutaryl-CoA. Glutaryl-CoA + Enzyme N6-(dihydrolipoyl)lysine <=> CoA + [Dihydrolipoyllysine-residue succinyltransferase] S-glutaryldihydrolipoyllysine (R02571, EC 2.3.1.61). Catalysed by 2-oxoglutarate dehydrogenase E2 component (dihydrolipoamide succinyltransferase): odhB (KR767_20820).
- Enzyme N6-(dihydrolipoyl)lysine => Enzyme N6-(lipoyl)lysine. Enzyme N6-(dihydrolipoyl)lysine + NAD+ <=> Enzyme N6-(lipoyl)lysine + NADH + H+ (R07618, EC 1.8.1.4). Catalysed by dihydrolipoyl dehydrogenase: lpdA (KR767_03815), lpdA (KR767_20825).
- 4-Trimethylammoniobutanal => 4-Trimethylammoniobutanoate. 4-Trimethylammoniobutanal + NAD+ + H2O <=> 4-Trimethylammoniobutanoate + NADH + H+ (R03283, EC 1.2.1.3). Catalysed by aldehyde dehydrogenase (NAD+): KR767_20620.
